L-lysine biosynthesis via AAA pathway in Cognaticolwellia beringensis

Class: Amino-acid biosynthesis. Proteins placed by automatic annotation (unreviewed entries).

Sub-pathway: L-lysine from L-alpha-aminoadipate (fungal route)
Step 3 of 3: saccharopine dehydrogenase (NAD(+), L-lysine-forming) (EC 1.5.1.7). Genes: B5D82_14350 (A0A222GDS2)
  L-saccharopine + NAD(+) + H2O = L-lysine + 2-oxoglutarate + NADH + H(+) [RHEA:12440]
